TRNA-queuosine biosynthesis in Corynebacterium humireducens NBRC 106098 = DSM 45392

Class: tRNA modification. Proteins placed by automatic annotation (unreviewed entries).

Member: tRNA-guanosine(34) preQ1 transglycosylase (EC 2.4.2.29). Genes: tgt (B842_00815, A0A0B5D895)
  7-aminomethyl-7-carbaguanine + guanosine(34) in tRNA = 7-aminomethyl-7-carbaguanosine(34) in tRNA + guanine [RHEA:24104]
